ZIM targets
Arabidopsis thaliana, PlantRegMap

Transcription factor gene: AT4G24470

Targets with a motif in open or footprinted chromatin (1018):
AAC1, AAE13, ABCI8, ABF3, ACD1-LIKE, ACHT4, ACHT5, ACO2, ACS10, ACT11, ACT12, ACT7, ACT8, ACX3, AFB2, AFB3, AGP1, AGP17, AGP18, AILP1, AK-HSDH I, AKN2, ALDH2B4, ALDH3I1, ALG3,
ALN, ALY1, ANK1, AOX1A, AP19, APA1, APK1A, APL4, ARAC5, ARC6, ARF17, ARLA1C, ASG2, ASG5, ASG8, ASL1, ASN3, ASY3, AT1G01170, AT1G01240, AT1G01830, AT1G02290, AT1G02300, AT1G02305, AT1G02590,
AT1G02813, AT1G02890, AT1G02965, AT1G04570, AT1G05860, AT1G06002, AT1G06070, AT1G07280, AT1G07820, AT1G07830, AT1G07870, AT1G09470, AT1G10090, AT1G11210, AT1G11220, AT1G11230, AT1G11360, AT1G11630, AT1G11700, AT1G12244, AT1G12440, AT1G12490, AT1G12500, AT1G12650, AT1G15030,
AT1G15290, AT1G15320, AT1G15330, AT1G16080, AT1G16270, AT1G17430, AT1G19110, AT1G19310, AT1G19540, AT1G19860, AT1G19960, AT1G20070, AT1G20225, AT1G20230, AT1G20410, AT1G20420, AT1G21200, AT1G21920, AT1G22040, AT1G22160, AT1G22270, AT1G22510, AT1G22767, AT1G24560, AT1G25370,
AT1G26270, AT1G26850, AT1G28500, AT1G30515, AT1G30690, AT1G30860, AT1G32120, AT1G33970, AT1G34360, AT1G35210, AT1G35340, AT1G42440, AT1G44080, AT1G44920, AT1G47497, AT1G47970, AT1G48230, AT1G48610, AT1G48830, AT1G48840, AT1G49580, AT1G51055, AT1G51620, AT1G51645, AT1G51820,
AT1G51823, AT1G51840, AT1G52200, AT1G52860, AT1G52870, AT1G53025, AT1G53080, AT1G53780, AT1G54220, AT1G54230, AT1G54260, AT1G54920, AT1G55265, AT1G55340, AT1G55535, AT1G60380, AT1G60890, AT1G61260, AT1G61620, AT1G62290, AT1G62780, AT1G63130, AT1G63980, AT1G64050, AT1G64120,
AT1G64130, AT1G64618, AT1G65486, AT1G66250, AT1G67360, AT1G67365, AT1G67520, AT1G67570, AT1G68340, AT1G69450, AT1G69480, AT1G70000, AT1G70590, AT1G70950, AT1G72180, AT1G72480, AT1G72900, AT1G73020, AT1G73050, AT1G73230, AT1G74448, AT1G74450, AT1G74470, AT1G75190, AT1G75730,
AT1G75740, AT1G76740, AT1G77250, AT1G77420, AT1G77550, AT1G77560, AT1G77570, AT1G77580, AT1G77660, AT1G77680, AT1G77750, AT1G80290, AT1G80400, AT1G80550, AT1G80555, AT1G80720, AT1G80950, AT2G01920, AT2G02061, AT2G03020, AT2G05060, AT2G05160, AT2G16668, AT2G17280, AT2G17705,
AT2G17710, AT2G17850, AT2G17972, AT2G20110, AT2G20562, AT2G20920, AT2G21430, AT2G21520, AT2G21720, AT2G21780, AT2G22122, AT2G22690, AT2G23348, AT2G23790, AT2G24060, AT2G24240, AT2G27480, AT2G27850, AT2G27930, AT2G28330, AT2G28720, AT2G29180, AT2G29500, AT2G29510, AT2G30100,
AT2G30105, AT2G30505, AT2G31730, AT2G32760, AT2G33180, AT2G33390, AT2G34050, AT2G35260, AT2G35470, AT2G35480, AT2G35840, AT2G36140, AT2G36145, AT2G37070, AT2G37100, AT2G37150, AT2G37160, AT2G37220, AT2G37470, AT2G37585, AT2G37650, AT2G38160, AT2G38660, AT2G39400, AT2G39580,
AT2G40010, AT2G40020, AT2G40316, AT2G40480, AT2G40650, AT2G40660, AT2G41178, AT2G41550, AT2G41830, AT2G41930, AT2G42030, AT2G43540, AT2G44198, AT2G44200, AT2G44420, AT2G44578, AT2G44660, AT2G45500, AT2G45620, AT2G45695, AT2G45720, AT2G45730, AT2G46060, AT2G46550, AT2G46600,
AT2G47390, AT3G01142, AT3G01450, AT3G01472, AT3G01740, AT3G02190, AT3G02200, AT3G02468, AT3G03880, AT3G04590, AT3G04721, AT3G04960, AT3G05110, AT3G05180, AT3G05270, AT3G05545, AT3G05670, AT3G06040, AT3G06125, AT3G07870, AT3G08890, AT3G08910, AT3G09960, AT3G09980, AT3G10310,
AT3G11780, AT3G11800, AT3G11850, AT3G12100, AT3G12170, AT3G12410, AT3G12470, AT3G12650, AT3G13880, AT3G15110, AT3G15111, AT3G15220, AT3G16175, AT3G16990, AT3G17020, AT3G17155, AT3G17160, AT3G17430, AT3G18350, AT3G19000, AT3G19690, AT3G19900, AT3G22100, AT3G23600, AT3G24614,
AT3G24615, AT3G25410, AT3G26920, AT3G27540, AT3G28900, AT3G29305, AT3G29310, AT3G43110, AT3G44050, AT3G45030, AT3G45770, AT3G46450, AT3G46540, AT3G46585, AT3G46630, AT3G46668, AT3G48480, AT3G48880, AT3G49370, AT3G49650, AT3G49990, AT3G50337, AT3G50751, AT3G50860, AT3G51720,
AT3G53320, AT3G53330, AT3G53390, AT3G53611, AT3G53730, AT3G53950, AT3G53990, AT3G54680, AT3G56270, AT3G56360, AT3G56460, AT3G56470, AT3G56880, AT3G57210, AT3G57280, AT3G57470, AT3G58110, AT3G58600, AT3G58610, AT3G60690, AT3G61160, AT3G61540, AT3G61560, AT3G61571, AT3G61790,
AT3G61827, AT3G61829, AT3G62650, AT3G62870, AT3G62940, AT3G66654, AT4G00752, AT4G01200, AT4G01280, AT4G01610, AT4G01860, AT4G01865, AT4G01870, AT4G03115, AT4G03120, AT4G03260, AT4G04940, AT4G09649, AT4G10360, AT4G11970, AT4G13270, AT4G13710, AT4G14270, AT4G14300, AT4G15010,
AT4G15020, AT4G15120, AT4G16490, AT4G16510, AT4G16580, AT4G16980, AT4G17560, AT4G17940, AT4G18230, AT4G18570, AT4G18810, AT4G18815, AT4G18950, AT4G18970, AT4G19070, AT4G19520, AT4G22240, AT4G22820, AT4G23910, AT4G23970, AT4G24370, AT4G24380, AT4G25660, AT4G25800, AT4G26020,
AT4G26630, AT4G27870, AT4G27875, AT4G27880, AT4G27980, AT4G28230, AT4G28260, AT4G29000, AT4G29930, AT4G30490, AT4G30620, AT4G30660, AT4G30680, AT4G31810, AT4G32290, AT4G32620, AT4G32760, AT4G32860, AT4G33500, AT4G36050, AT4G36648, AT4G36660, AT4G36808, AT4G36820, AT4G36980,
AT4G37090, AT4G37660, AT4G37880, AT4G37895, AT4G38060, AT4G38940, AT4G39360, AT4G39361, AT4G39952, AT4G40030, AT4G40040, AT4G40042, AT4G40050, AT5G01070, AT5G01350, AT5G01610, AT5G01950, AT5G01960, AT5G02220, AT5G02280, AT5G02370, AT5G02615, AT5G02670, AT5G02680, AT5G02740,
AT5G02830, AT5G02960, AT5G02970, AT5G03330, AT5G03660, AT5G03970, AT5G04250, AT5G05250, AT5G05365, AT5G06480, AT5G07330, AT5G07950, AT5G07960, AT5G09225, AT5G10160, AT5G10390, AT5G10650, AT5G10946, AT5G10980, AT5G11090, AT5G11225, AT5G11325, AT5G11650, AT5G12850, AT5G12910,
AT5G13760, AT5G14480, AT5G14720, AT5G15500, AT5G15510, AT5G15610, AT5G15750, AT5G17010, AT5G17510, AT5G17560, AT5G18630, AT5G19900, AT5G20190, AT5G20430, AT5G20790, AT5G23400, AT5G24570, AT5G24870, AT5G25240, AT5G25280, AT5G25510, AT5G25520, AT5G25790, AT5G27550, AT5G27560,
AT5G28262, AT5G37667, AT5G37670, AT5G38010, AT5G40570, AT5G40640, AT5G40645, AT5G41100, AT5G41450, AT5G42330, AT5G42880, AT5G45410, AT5G45745, AT5G47229, AT5G48540, AT5G48730, AT5G51560, AT5G51570, AT5G51890, AT5G51910, AT5G52180, AT5G52550, AT5G52552, AT5G52840, AT5G53310,
AT5G53360, AT5G53730, AT5G54450, AT5G55220, AT5G55580, AT5G55840, AT5G56260, AT5G57230, AT5G57580, AT5G57650, AT5G57655, AT5G57950, AT5G58570, AT5G58750, AT5G59020, AT5G59210, AT5G59230, AT5G59385, AT5G59395, AT5G59400, AT5G59500, AT5G59610, AT5G59690, AT5G59732, AT5G59970,
AT5G61040, AT5G61620, AT5G62550, AT5G63370, AT5G63460, AT5G63940, AT5G64320, AT5G64910, AT5G65205, AT5G65260, AT5G65360, AT5G65480, AT5G65575, AT5G66330, AT5G66710, AT5G67490, ATG8F, ATP-PRT1, ATPD, ATSYTF, AUF1, AUG2, AVP1, BAM2, BCA4,
BEH1, BET10, BGAL16, BGLU29, bHLH11, BIL4, BIP1, BIP2, BKI1, BT4, BTF3, BTI2, BTI3, BZIP61, CAMBP25, CaS, CAT8, CBL1, CBL9, CDC45, CDC48C, CHR11, CHR17, CHR42, CLPC1,
CLUB, CML37, CMPG2, CNGC6, CNX5, COG0212, COI1, COL1, COR413IM1, CP12-1, CPA, CPL2, CPL3, CPN60B, Cpn60beta2, Cpn60beta3, cPT1, CR88, CRK3, CRN, CRR21, CRT1a, CRT1b, CSLD5, CYC1BAT,
CYCA1;1, CYCA1;2, CYCB1;3, CYCB1;4, CYCB2;3, CYP51G1, CYP704A2, CYP86A7, DAA1, DGAT3, DGD1, DHAR1, DiT1, DPE2, DRM3, DRP5A, DRS1, E1 ALPHA, ECT11, ECT4, EIF4B2, ELF5A-1, ELIP1, EMB1241, EMB2261,
emb2444, EMB2745, EMB2786, EMB3137, ENOC, ERF5, ERO2, ETR2, EXL3, EXO70E2, EXO70F1, FAH1, FBA6, FBA8, FBH1, FBS4, FBX2, Fes1C, FLA14, ftsh7, ftsh9, FZR2, G3Pp4, G6PD5, GAF1,
GAMMA CA1, GATA16, GATL3, GAUT7, GBF2, GBSS1, GC1, GH3.3, GH9B6, GH9C1, GID1B, GLDP1, GolS1, GolS2, GR-RBP3, GR-RBP5, GR-RBP6, GRF10, GRF11, GRF2, GRF7, GRP2, GRP2B, GSL1, GSTF7,
GSTT3, GSTU3, GSTU9, GSTZ2, GTE2, GTE7, HA1, HAC12, HAC5, HAI1, HAI2, HB-1, HBT, HIS4, HLL, HMGA, HMGB1, HMGB4, HOG1, HPR, HS1, HSL1, HSP23.6-MITO, HSP70, Hsp70-2,
HSP93-III, HTA10, HTA12, HTA2, HTA6, HTA7, HTB2, HTB9, HVA22B, HVA22G, HVA22H, HY5, IAA1, IAA14, IAA19, IAA2, IAA5, IAA8, IAA9, ICK1, ICK5, IKU2, IMPL2, IQD31, ISPF,
ITPK1, IWS1, KINESIN-12B, KING1, KRP6, LACS9, LBD37, LCL1, LCV2, LDL2, LETM1, LGT8, LGT9, Lhca6, LHCB4.1, LOS2, LPA3, LPLAT1, LQY1, LSM3A, MAA3, MAB1, MAP1B, MAP3KA, MBF1C,
MDAR1, MDAR4, MDP40, MEE44, MEI1, MENG, MES10, MGP1, ML1, ML4, MMD1, MRE11, MRH1, mSFC1, MSH7, MSI1, MTO3, MYA1, MYB3R-3, MYB3R-4, MYB47, MYB95, NAC082, NF-YB10, NF-YB11,
NF-YB2, NF-YB8, NFD3, NHX1, NHX4, NIMIN-2, NPX1, NRPB7, NRPB8A, NRT1.5, NTRC, NUC-L1, NUP1, OEP16-1, OGG1, OLEO3, ORC2, ORC5, ORS1, OTP51, PAB2, PAB4, PAB8, PAL1, PAL2,
PC-MYB1, PCL1, PDCB5, PDX1.2, PEPC1, PEX11C, PEX11D, PEX19-1, PEX19-2, PGM3, PHL1, PHOS32, PIP1C, PLE, POK2, POM1, POR C, PP2-A1, PP2C5, PP2CA, PP2CG1, PPa2, PPa5, PPR336, PQL3,
PRF4, PRP40C, PRR5, PRR7, PS2, PUB17, PUB29, PUB38, PUP5, RAB18, RAB8, RABA1c, RABA4a, RABA4D, RAD23D, RAN-1, RAN2, RAP2.10, RAP2.9, RBCS1A, RBL2, RBP45B, RBP47A, RBP47B, RBP47C,
RBP47C', RDR1, RDR2, RHL2, RID2, RID3, RIK, ROC3, ROPGEF1, ROPGEF14, ROPGEF4, RPF3, RPL34, RPL5B, RRA3, RS2Z32, RS31a, RSR4, RST1, SAHH2, SAMDC, SAP130a, SAP7, SARA1A, SARD1,
SAUR36, SBE2.2, SCE1, SCL8, SCO1, SDH2-1, SDH2-2, SEC, SERAT1;1, SIP1, SIR, SIZ1, SK13, SK32, SKIP2, SNRK2.10, SNRK2.5, SOG1, SPP2, SPS1F, SRT2, SS4, SSE1, SSP4, STOP1,
STP7, STRS2, SUMO1, SUMO2, SUMO3, SUT2, SWAP70, SWI3C, SWP, SYP73, TAF12, TAP46, TCP9, TFIIS, TIC, TIP1;3, TIP2, TIR1, TKL, TLP8, TMKL1, TNO1, TOC1, TOC120, TOC132,
TOM1, TOPII, TOZ, TPLATE, TPR1, TPR3, TPS11, TRX3, TRX5, TSPO, TT12, TUB6, TUB7, UBC10, UBC18, UBC23, UBC25, UBC32, UBC9, UGP3, UGT76E12, UPF3, UPL4, UPS1, USP,
UVR3, VDAC1, VDAC2, VDAC3, VPS35A, VPS46.2, WEE1, WIP2, WRKY11, WRKY17, WRKY2, WRKY51, XK-1, XT2, ZFN2, ZPR4, ZYP1a, ZYP1b
